# Mt1f
Organism: Rattus norvegicus (translated from human by orthology)
Evidence: text mining, prediction, high-throughput screens or automatic expansion of pathway diagrams; not curated as such by hand
Identifier: A0A8I6A7Y9

Text-mined or predicted regulation:
A6JNM5 activates (majority of sources) or inhibits Mt1f [ExTRI, GEREDB; PMID 12417732, 16329111, 22905112]
Sp1 (Transcription factor Sp1) induces transcription of Mt1f [ENCODE-distal, ExTRI, TFactS, TRRD, DoRothEA confidence D; PMID 10597227, 10884303, 3683394]
A0A0G2JTJ9 induces transcription of Mt1f [ExTRI; PMID 11844796]
A6HC66 induces transcription of Mt1f [ExTRI; PMID 18337454]
A6K0P9 induces transcription of Mt1f [ExTRI; PMID 18512762]
Cxxc1 induces transcription of Mt1f [ExTRI; PMID 20139074]
Dnmt3a (DNA (cytosine-5)-methyltransferase 3A) induces transcription of Mt1f [ExTRI; PMID 12417732]
Jun (Transcription factor Jun) induces transcription of Mt1f [ENCODE-proximal, ExTRI, RegNetwork, TFactS, TRED, TRRD, DoRothEA confidence D; PMID 2826241]
Lmo2 induces transcription of Mt1f [ExTRI; PMID 7544155]
Myc (Myc proto-oncogene protein) represses transcription of Mt1f [ARACNe-GTEx, GEREDB, RegNetwork, TRED, DoRothEA confidence D; PMID 3678827]
Nfe2l2 (Nuclear factor erythroid 2-related factor 2) induces transcription of Mt1f [ExTRI; PMID 24462598]
Nfia induces transcription of Mt1f [GEREDB; PMID 9325160]
Spi1 induces transcription of Mt1f [ENCODE-distal, ExTRI; PMID 20139074]
Zfp410 induces transcription of Mt1f [ExTRI; PMID 8360257]
Transcription factors without a cited paper, each regulates transcription of Mt1f: A0A8I5ZMQ8, A6IHU9, Egr1, Ets1, Gata3, Mitf, Prdm14 [PAZAR, DoRothEA confidence D]; A6IXY6, A6JNT8, Suz12 [ENCODE-proximal]; Ep300, Rxra [ENCODE-distal]; Esr1 [ARACNe-GTEx, PAZAR, DoRothEA confidence D]; Etv1, Prdm1 [ReMap, DoRothEA confidence D]; Foxa1 [ENCODE-distal, PAZAR, DoRothEA confidence D]; Gata2, Tfap2c [ENCODE-proximal, PAZAR, DoRothEA confidence D]; Jund [ENCODE-distal, ENCODE-proximal]; Tfap2a [ENCODE-proximal, RegNetwork, TRED, DoRothEA confidence D]
Transcription factors without a cited paper, each induces transcription of Mt1f: Hnf4a [ENCODE-distal, PAZAR, TRRUST, DoRothEA confidence D]
Transcription factors without a cited paper, each represses transcription of Mt1f: Nr2f1 [TRRUST, DoRothEA confidence D]